MapMan bin: Protein homeostasis > proteolysis > metallopeptidase activities > FtsH endopeptidase activities > FtsH mitochondrial protease complexes > FtsH3/10 matrix-AAA protease heterodimers
Species: Brachypodium distachyon
Database: MapMan bin assignment (PLAZA 5.0)
Identifier: 19.4.5.8.1.2
Parent bin: Protein homeostasis > proteolysis > metallopeptidase activities > FtsH endopeptidase activities > FtsH mitochondrial protease complexes
Child terms with annotated genes: Protein homeostasis > proteolysis > metallopeptidase activities > FtsH endopeptidase activities > FtsH mitochondrial protease complexes > FtsH3/10 matrix-AAA protease heterodimers > component Fts3/10 (1); Protein homeostasis > proteolysis > metallopeptidase activities > FtsH endopeptidase activities > FtsH mitochondrial protease complexes > FtsH3/10 matrix-AAA protease heterodimers > component prohibitin (2)

Protein homeostasis > proteolysis > metallopeptidase activities > FtsH endopeptidase activities > FtsH mitochondrial protease complexes > FtsH3/10 matrix-AAA protease heterodimers > component Fts3/10 (1):
LOC100844170

Protein homeostasis > proteolysis > metallopeptidase activities > FtsH endopeptidase activities > FtsH mitochondrial protease complexes > FtsH3/10 matrix-AAA protease heterodimers > component prohibitin (2):
- LOC100825059 (prohibitin-3, mitochondrial)
- LOC100841755 (prohibitin-3, mitochondrial)
